GMP biosynthesis in Amycolatopsis vastitatis

Class: Purine metabolism. Proteins placed by automatic annotation (unreviewed entries).

Sub-pathway: GMP from XMP (L-Gln route)
Step 1 of 1: GMP synthase (glutamine-hydrolyzing) (EC 6.3.5.2). Genes: guaA (CF165_19340, A0A229T7M9)
  XMP + L-glutamine + ATP + H2O = GMP + L-glutamate + AMP + diphosphate + 2 H(+) [RHEA:11680]
